Organism: Glarea lozoyensis ATCC 20868. Proteins placed by automatic annotation (unreviewed entries).

Sub-pathway: 2-dehydro-3-deoxy-D-gluconate from pectin
Step 1 of 5: pectinesterase (EC 3.1.1.11). Genes: GLAREA_12835 (S3CUM3), GLAREA_03761 (S3D0Y4), GLAREA_00666 (S3DBZ3)
  [(1->4)-alpha-D-galacturonosyl methyl ester](n) + n H2O = [(1->4)-alpha-D-galacturonosyl](n) + n methanol + n H(+) [RHEA:22380]

Not placed at a step:
Other members. Genes: GLAREA_03751 (S3D0X4)

Pathway: pectin degradation (glycan metabolism) in Glarea lozoyensis ATCC 20868.
